A KEGG organism pathway
Organism: Bufo gargarizans (Asiatic toad) (Eukaryotes > Animals > Amphibians > Anura)
The steps and any description are KEGG's general ones. This genome's genes are matched to them by orthology.

Reaction sequence 1 (genes listed for only part of it):
1. Heparan sulfate <=> (GlcA)2 (GlcN)1 (GlcNAc)1 (LIdoA)1 (S)4. Heparan sulfate + H2O <=> Heparan sulfate + G13034 (R07811, EC 3.2.1.166, 3.2.1.-). Catalysed by heparanase: HPSE (122945288); heparanase 2: HPSE2 (122941489), 122942206.
2. (GlcA)2 (GlcN)1 (GlcNAc)1 (LIdoA)1 (S)4 => (GlcA)2 (GlcN)1 (GlcNAc)1 (LIdoA)1 (S)3. G13034 + H2O <=> G13035 + Sulfate (R07812, EC 3.1.6.13). Catalysed by iduronate 2-sulfatase: IDS (122946435).
3. (GlcA)2 (GlcN)1 (GlcNAc)1 (LIdoA)1 (S)3 => (GlcA)2 (GlcN)1 (GlcNAc)1 (S)3. G13035 + H2O <=> G13036 + L-Iduronic acid (R07813, EC 3.2.1.76). Catalysed by L-iduronidase: IDUA (122945413).
4. (GlcA)2 (GlcN)1 (GlcNAc)1 (S)3 => (GlcA)2 (GlcN)1 (GlcNAc)1 (S)2. G13036 + H2O <=> G13037 + Sulfate (R07814, EC 3.10.1.1). Catalysed by N-sulfoglucosamine sulfohydrolase: SGSH (122942624).
5. (GlcA)2 (GlcN)1 (GlcNAc)1 (S)2 => (GlcA)2 (GlcNAc)2 (S)2. Acetyl-CoA + G13037 <=> CoA + G13038 (R07815, EC 2.3.1.78). Catalysed by heparan-alpha-glucosaminide N-acetyltransferase: 122942431, 122945817.
6. (GlcA)2 (GlcNAc)2 (S)2 => (GlcA)2 (GlcNAc)1 (S)2. G13038 + H2O <=> G13039 + N-Acetyl-D-glucosamine (R07816, EC 3.2.1.50). Catalysed by alpha-N-acetylglucosaminidase: NAGLU (122940635).
7. (GlcA)2 (GlcNAc)1 (S)2 => (GlcA)2 (GlcNAc)1 (S)1. Reaction R07817. No gene is listed for this step.
8. (GlcA)2 (GlcNAc)1 (S)1 => (GlcA)1 (GlcNAc)1 (S)1. G13040 + H2O <=> G09660 + D-Glucuronate (R07818, EC 3.2.1.31). Catalysed by beta-glucuronidase: GUSB (122931655).
9. (GlcA)1 (GlcNAc)1 (S)1 => (GlcA)1 (GlcNAc)1. G09660 + H2O <=> G02632 + Sulfate (R07819, EC 3.1.6.14). Catalysed by N-acetylglucosamine-6-sulfatase: GNS (122928030).

Reaction sequence 2 (genes listed for only part of it):
1. Dermatan sulfate => (GalNAc)2 (GlcA)1 (LIdoA)1 (S)3. Reaction R07820. No gene is listed for this step.
2. (GalNAc)2 (GlcA)1 (LIdoA)1 (S)3 => (GalNAc)2 (GlcA)1 (LIdoA)1 (S)2. G13041 + H2O <=> G13042 + Sulfate (R07821, EC 3.1.6.13). Catalysed by iduronate 2-sulfatase: IDS.
3. (GalNAc)2 (GlcA)1 (LIdoA)1 (S)2 => (GalNAc)2 (GlcA)1 (S)2. G13042 + H2O <=> G12336 + L-Iduronic acid (R07822, EC 3.2.1.76). Catalysed by L-iduronidase: IDUA.
4. (GalNAc)2 (GlcA)1 (S)2 => (GalNAc)2 (GlcA)1 (S)1. G12336 + H2O <=> G13043 + Sulfate (R07823, EC 3.1.6.12). Catalysed by arylsulfatase B: 122924736, 122929500.
5. (GalNAc)2 (GlcA)1 (S)1 => DWA-2. G13043 + H2O <=> DWA-2 + N-Acetylgalactosamine (R07824, EC 3.2.1.35). Catalysed by hyaluronoglucosaminidase: 122922523, 122922529, 122922534, 122925578, 122925820.

Reaction sequence 3 (genes listed for only part of it):
1. Keratan sulfate => (Gal)2 (GlcNAc)2 (S)3. Reaction R07805. No gene is listed for this step.
2. (Gal)2 (GlcNAc)2 (S)3 => (Gal)2 (GlcNAc)2 (S)2. G01945 + H2O <=> G01977 + Sulfate (R07806, EC 3.1.6.4). Catalysed by N-acetylgalactosamine-6-sulfatase: GALNS (122920554).
3. (Gal)2 (GlcNAc)2 (S)2 => (Gal)1 (GlcNAc)2 (S)2. Reaction R07807. No gene is listed for this step.
4. (Gal)1 (GlcNAc)2 (S)2 => (Gal)1 (GlcNAc)2 (S)1. G13073 + H2O <=> G13074 + Sulfate (R07808, EC 3.1.6.14). Catalysed by N-acetylglucosamine-6-sulfatase: GNS.
5. (Gal)1 (GlcNAc)2 (S)1 => (Gal)1 (GlcNAc)1 (S)1. G13074 + H2O <=> G01391 + N-Acetyl-D-glucosamine (R07809, EC 3.2.1.52). Catalysed by hexosaminidase: HEXB (122924715).
Alternative to steps 4-5: (Gal)1 (GlcNAc)2 (S)2 => (Gal)1 (GlcNAc)1 (S)1. G13073 + H2O <=> G01391 + N-Acetyl-D-glucosamine 6-sulfate (R07810, EC 3.2.1.52). Catalysed by hexosaminidase: HEXB.

Further reactions:
(GalNAc)2 (GlcA)1 (S)2 => DWA-2. G12336 + H2O <=> DWA-2 + N-Acetylgalactosamine 4-sulfate (R07825, EC 3.2.1.35). Catalysed by hyaluronoglucosaminidase: 122922523, 122922529, 122922534, 122925578, 122925820.
Hyaluronic acid => (GlcA)2 (GlcNAc)2. Hyaluronic acid + H2O <=> Hyaluronic acid + G00526 (R10905, EC 3.2.1.35). Catalysed by hyaluronoglucosaminidase: 122922523, 122922529, 122922534, 122925578, 122925820.
(GlcA)2 (GlcNAc)2 => (GlcA)1 (GlcNAc)2. G00526 + H2O <=> G00711 + D-Glucuronate (R10830, EC 3.2.1.31). Catalysed by beta-glucuronidase: GUSB.

This pathway is Glycosaminoglycan degradation - Bufo gargarizans (Asiatic toad).
KEGG pathway bgar00531
Class: Metabolism > Glycan biosynthesis and metabolism

Modules complete in this genome:
Dermatan sulfate degradation (M00076)
Chondroitin sulfate degradation (M00077)
Heparan sulfate degradation (M00078)
